Tetrahydrofolate interconversion in Lactiplantibacillus garii

Class: One-carbon metabolism. Proteins placed by automatic annotation (unreviewed entries).

Member: glycine hydroxymethyltransferase (EC 2.1.2.1). Genes: glyA (D1831_05685, A0A3R8KIZ6)
  (6R)-5,10-methylene-5,6,7,8-tetrahydrofolate + glycine + H2O = (6S)-5,6,7,8-tetrahydrofolate + L-serine [RHEA:15481]
Member: formate--tetrahydrofolate ligase (EC 6.3.4.3). Genes: fhs (D1831_05385, A0A3R8QRY6)
  (6S)-5,6,7,8-tetrahydrofolate + formate + ATP = (6R)-10-formyltetrahydrofolate + ADP + phosphate [RHEA:20221]
Member: methenyltetrahydrofolate cyclohydrolase (EC 3.5.4.9); methylenetetrahydrofolate dehydrogenase (NADP(+)) (EC 1.5.1.5). Genes: folD (D1831_04220, A0A426D8V8)
  (6R)-5,10-methenyltetrahydrofolate + H2O = (6R)-10-formyltetrahydrofolate + H(+) [RHEA:23700]
  (6R)-5,10-methylene-5,6,7,8-tetrahydrofolate + NADP(+) = (6R)-5,10-methenyltetrahydrofolate + NADPH [RHEA:22812]
Other members. Genes: D1831_07255 (A0A426D780)
